Pathway: Nucleocytoplasmic transport - Encephalitozoon hellem
KEGG pathway ehe03013
Organism: Encephalitozoon hellem (Eukaryotes > Fungi > Fungi incertae sedis > Microsporidia)
The steps and any description are KEGG's general ones. This genome's genes are matched to them by orthology.
Class: Genetic Information Processing > Translation

The exchange of molecules between the nucleus and cytoplasm is mediated through nuclear pore complexes (NPCs) embedded in the nuclear envelope. The NPC is composed of highly conserved, distinct structural modules: the inner pore ring, the cytoplasmic and nuclear rings as well as the cytoplasmic filaments and the nuclear basket. Nuclear transport receptors (e.g. importins and exportins) mediate translocation of cargos through the NPC. Cargo proteins harbouring a nuclear export signal (NES) bind to exportins and Ran-GTP to form an export complex in the nucleoplasm. Nuclear export of bulk mRNA is provided by the non-karyopherin transport proteins TAP-p15 in a Ran-GTP-independent manner. Several EJC factors are known to function in mRNA export.

## Genes
  EHEL_021460: putative DEAD-box helicase [K18655; EC 5.6.2.7]
  EHEL_061540: hypothetical protein [K14298]
  EHEL_020380: nucleoporin autopeptidase domain-containing protein [K14297]
  EHEL_050700: Ran GTPase-activating protein [K14319]
  EHEL_010810: ubiquitin conjugating enzyme E2 [K10577]
  EHEL_111340: hypothetical protein [K14004]
  EHEL_111710: hypothetical protein [K14306]
  EHEL_060420: nuclear pore complex subunit Nup170 [K14312]
  EHEL_041080: hypothetical protein [K20724]
  EHEL_111650: importin beta binding domain-containing protein [K15042]
  EHEL_101260: importin beta [K14293]
  EHEL_100620: importin [K20223]
  EHEL_110120: putative exportin 1 [K14290]
  EHEL_041530: GTP-binding nuclear protein [K07936]
  EHEL_041030: translation elongation factor EF-1 alpha [K03231]
  EHEL_030660: RNA-binding protein [K12883]
  EHEL_091290: ribosome stability and mRNA decay protein [K07562]
